Organism: Aidingimonas halophila. Proteins placed by automatic annotation (unreviewed entries).

Other members. Genes: SAMN05443545_10769 (A0A1H3EB91)

Pathway: osmoregulated periplasmic glucan (OPG) biosynthesis (glycan metabolism) in Aidingimonas halophila.
